# KEGG_ENOYL-COA_HYDRATASE

Organism: Populus trichocarpa
Source: PlantGSEA

enoyl-CoA hydratase

Genes (3):
Potri.008G104500, Potri.006G155700, Potri.010G146400
